Organism: Ktedonosporobacter rubrisoli. Proteins placed by automatic annotation (unreviewed entries).

Other members. Genes: galT (EPA93_20355, A0A4P6JS63)

Pathway: galactose metabolism (carbohydrate metabolism) in Ktedonosporobacter rubrisoli.
